Pathway: Naphthalene degradation - Rhodococcus pseudokoreensis
KEGG pathway rpsk00626
Organism: Rhodococcus pseudokoreensis (Prokaryotes > Bacteria > Actinomycetota > Rhodococcus)
The steps and any description are KEGG's general ones. This genome's genes are matched to them by orthology.
Class: Metabolism > Xenobiotics biodegradation and metabolism

## Reactions
- 1-Hydroxymethylnaphthalene => 1-Naphthaldehyde. 1-Hydroxymethylnaphthalene + NAD+ <=> 1-Naphthaldehyde + NADH + H+ (R06917, EC 1.1.1.1). Catalysed by S-(hydroxymethyl)glutathione dehydrogenase / alcohol dehydrogenase: JWS13_26690, JWS13_40180; alcohol dehydrogenase, propanol-preferring: JWS13_12380, JWS13_18210, JWS13_19770, JWS13_30980, JWS13_34630, JWS13_42125, JWS13_42170.
- (2-Naphthyl)methanol => 2-Naphthaldehyde. (2-Naphthyl)methanol + NAD+ <=> 2-Naphthaldehyde + NADH + H+ (R06927, EC 1.1.1.1). Catalysed by S-(hydroxymethyl)glutathione dehydrogenase / alcohol dehydrogenase: JWS13_26690, JWS13_40180; alcohol dehydrogenase, propanol-preferring: JWS13_12380, JWS13_18210, JWS13_19770, JWS13_30980, JWS13_34630, JWS13_42125, JWS13_42170.
